Organism: Vibrio gigantis. Proteins placed by automatic annotation (unreviewed entries).

Sub-pathway: malonyl-CoA from acetyl-CoA
Step 1 of 1: biotin carboxylase (EC 6.3.4.14). Genes: accC (F4W18_17905, A0A5M9NEF7)
  N(6)-biotinyl-L-lysyl-[protein] + hydrogencarbonate + ATP = N(6)-carboxybiotinyl-L-lysyl-[protein] + ADP + phosphate + H(+) [RHEA:13501]
Step 1 of 1: acetyl-CoA carboxytransferase (EC 2.1.3.15). Genes: accD (F4W18_14755, A0A5M9NUV5), accA (F4W18_11965, A0A5M9NY60)
  N(6)-carboxybiotinyl-L-lysyl-[protein] + acetyl-CoA = N(6)-biotinyl-L-lysyl-[protein] + malonyl-CoA [RHEA:54728]

Pathway: malonyl-CoA biosynthesis (lipid metabolism) in Vibrio gigantis.
